A KEGG organism pathway
Organism: Streptomyces moderatus (Prokaryotes > Bacteria > Actinomycetota > Streptomyces)
Derived from the reference map by orthology, which does not show that the pathway is active here.
Only part of this genome's gene assignments is listed here.

Reaction sequence 1 (genes listed for only part of it):
1. L-Ornithine <=> L-Glutamate 5-semialdehyde. L-Ornithine + 2-Oxoglutarate <=> L-Glutamate 5-semialdehyde + L-Glutamate (R00667, EC 2.6.1.13). Catalysed by ornithine--oxo-acid transaminase: rocD (POD33_29675).
2. L-Glutamate 5-semialdehyde <=> (S)-1-Pyrroline-5-carboxylate. L-Glutamate 5-semialdehyde <=> (S)-1-Pyrroline-5-carboxylate + H2O (R03314). Non-enzymatic.
3. (S)-1-Pyrroline-5-carboxylate <=> L-Proline. L-Proline + NAD+ <=> (S)-1-Pyrroline-5-carboxylate + NADH + H+ (R01248, EC 1.5.1.2). Catalysed by pyrroline-5-carboxylate reductase: proC (POD33_08025). Alternatively: L-Proline + NADP+ <=> (S)-1-Pyrroline-5-carboxylate + NADPH + H+ (R01251, EC 1.5.1.2). Catalysed by pyrroline-5-carboxylate reductase: proC.
4. L-Proline => (S)-1-Pyrroline-5-carboxylate. Reaction R01253.

Further reactions:
N4-Acetylaminobutanal => 4-Acetamidobutanoate. N4-Acetylaminobutanal + NAD+ + H2O <=> 4-Acetamidobutanoate + NADH + H+ (R05050, EC 1.2.1.3). Catalysed by aldehyde dehydrogenase (NAD+): POD33_26880.
L-Glutamate => L-Glutamyl 5-phosphate. ATP + L-Glutamate <=> ADP + L-Glutamyl 5-phosphate (R00239, EC 2.7.2.11). Catalysed by glutamate 5-kinase: proB (POD33_05225).
L-Glutamate 5-semialdehyde => L-Glutamate. L-Glutamate 5-semialdehyde + NADP+ + H2O <=> L-Glutamate + NADPH + H+ (R13148, EC 1.2.1.88). Catalysed by 1-pyrroline-5-carboxylate dehydrogenase: pruA (POD33_20940).
L-Arginine => L-Ornithine. L-Arginine + H2O <=> L-Ornithine + Urea (R00551, EC 3.5.3.1). Catalysed by arginase: POD33_25705.
4-Guanidinobutanamide => 4-Guanidinobutanoate. 4-Guanidinobutanamide + H2O <=> 4-Guanidinobutanoate + Ammonia (R03180, EC 3.5.1.4). Catalysed by amidase: POD33_00055.
4-Aminobutyraldehyde => 4-Aminobutanoate. 4-Aminobutyraldehyde + NADP+ + H2O <=> 4-Aminobutanoate + NADPH + H+ (R01986, EC 1.2.1.3). Catalysed by aldehyde dehydrogenase (NAD+): POD33_26880.
4-Aminobutyraldehyde => 4-Aminobutanoate. 4-Aminobutyraldehyde + NAD+ + H2O <=> 4-Aminobutanoate + NADH + H+ (R02549, EC 1.2.1.3). Catalysed by aldehyde dehydrogenase (NAD+): POD33_26880.
L-Glutamate 5-semialdehyde => L-Glutamate. L-Glutamate 5-semialdehyde + NAD+ + H2O <=> L-Glutamate + NADH + H+ (R00245, EC 1.2.1.88). Catalysed by 1-pyrroline-5-carboxylate dehydrogenase: pruA.
(S)-1-Pyrroline-5-carboxylate => L-Glutamate. (S)-1-Pyrroline-5-carboxylate + NAD+ + 2 H2O <=> L-Glutamate + NADH + H+ (R00707, EC 1.2.1.88). Catalysed by 1-pyrroline-5-carboxylate dehydrogenase: pruA.
L-1-Pyrroline-3-hydroxy-5-carboxylate => Hydroxyproline. Hydroxyproline + NAD+ <=> L-1-Pyrroline-3-hydroxy-5-carboxylate + NADH + H+ (R03291, EC 1.5.1.2). Catalysed by pyrroline-5-carboxylate reductase: proC.
L-1-Pyrroline-3-hydroxy-5-carboxylate => Hydroxyproline. Hydroxyproline + NADP+ <=> L-1-Pyrroline-3-hydroxy-5-carboxylate + NADPH + H+ (R03293, EC 1.5.1.2). Catalysed by pyrroline-5-carboxylate reductase: proC.
L-4-Hydroxyglutamate semialdehyde => L-erythro-4-Hydroxyglutamate. L-erythro-4-Hydroxyglutamate + NADH + H+ <=> L-4-Hydroxyglutamate semialdehyde + NAD+ + H2O (R05051, EC 1.2.1.88). Catalysed by 1-pyrroline-5-carboxylate dehydrogenase: pruA.
L-1-Pyrroline-3-hydroxy-5-carboxylate => L-erythro-4-Hydroxyglutamate. L-1-Pyrroline-3-hydroxy-5-carboxylate + NAD+ + 2 H2O <=> L-erythro-4-Hydroxyglutamate + NADH + H+ (R04444, EC 1.2.1.88). Catalysed by 1-pyrroline-5-carboxylate dehydrogenase: pruA.
L-1-Pyrroline-3-hydroxy-5-carboxylate => L-erythro-4-Hydroxyglutamate. L-1-Pyrroline-3-hydroxy-5-carboxylate + NADP+ + 2 H2O <=> L-erythro-4-Hydroxyglutamate + NADPH + H+ (R04445, EC 1.2.1.88). Catalysed by 1-pyrroline-5-carboxylate dehydrogenase: pruA.
Peptide => L-Proline. Peptide + H2O <=> L-Proline + Peptide (R00135, EC 3.4.11.5). Catalysed by proline iminopeptidase: pip (POD33_01515).

Other genes on the map:
speB (POD33_06425): guanidinobutyrase / D-arginase [K25365; EC 3.5.3.7, 3.5.3.10]

The pathway described above: Arginine and proline metabolism - Streptomyces moderatus
KEGG pathway smod00330
Class: Metabolism > Amino acid metabolism

Modules complete in this genome:
Proline biosynthesis, glutamate => proline (M00015)
Proline metabolism (M00972)
